Clusters of the STRING functional association network
Organism: Actinomadura madurae
Each line gives the genes, then the name.

SFN21257.1 (AAA domain (dynein-related subfamily)); SFN21281.1 (Hypothetical protein); SFN21303.1 (Xanthine dehydrogenase accessory factor); SFN21326.1 (Nicotine blue oxidoreductase); SFN21542.1 (Carbon-monoxide dehydrogenase medium subunit); SFN21560.1 (Carbon-monoxide dehydrogenase small subunit); SFN21578.1 (CO or xanthine dehydrogenase, Mo-binding subunit); SFN21617.1 (Hypothetical protein); SFO16779.1 (Xanthine dehydrogenase YagR molybdenum-binding subunit); SFO16808.1 (Xanthine dehydrogenase YagS FAD-binding subunit); SFO16837.1 (Xanthine dehydrogenase YagT iron-sulfur-binding subunit); SFO48381.1 (XdhC Rossmann domain-containing protein); SFO65694.1 (Xanthine dehydrogenase accessory factor); SFO65708.1 (Carbon monoxide dehydrogenase, large subunit apoprotein); SFO65723.1 (Carbon-monoxide dehydrogenase small subunit); SFO65741.1 (Carbon-monoxide dehydrogenase medium subunit); SFO64035.1 (Hypothetical protein); alc (Allantoicase); SFO64065.1 (Allantoinase); SFO64081.1 (Hydroxypyruvate isomerase); SFO64096.1 (Xanthine dehydrogenase D subunit); SFO64110.1 (Cytosine/adenosine deaminase); SFO64127.1 (Carbon-monoxide dehydrogenase small subunit); SFO64143.1 (CO or xanthine dehydrogenase, FAD-binding subunit); SFO64162.1 (Urate oxidase); SFO64180.1 (5-hydroxyisourate hydrolase); SFO64193.1 (2-oxo-4-hydroxy-4-carboxy-5-ureidoimidazoline decarboxylase); SFO64208.1 (PucR C-terminal helix-turn-helix domain-containing protein); SFP20248.1 (DNA-binding transcriptional regulator, PucR family); SFP20271.1 (Uncharacterized conserved protein YurZ, alkylhydroperoxidase/carboxymu); SFP20310.1 (Flavin-dependent oxidoreductase, luciferase family (includes alkanesul); SFP20333.1 (Cytosine/adenosine deaminase); SFP20357.1 (Cytosine/adenosine deaminase); SFP20407.1 (acetoacetyl-CoA synthetase); SFP20435.1 (Cupin domain-containing protein); SFP20459.1 (Flavin reductase ActVB); SFP20485.1 (DNA-binding transcriptional regulator, PadR family); SFP20516.1 (Putative drug exporter of the RND superfamily); SFP34852.1 (Carbon-monoxide dehydrogenase small subunit); SFP34895.1 (CO or xanthine dehydrogenase, Mo-binding subunit); SFP47355.1 (Xanthine dehydrogenase YagT iron-sulfur-binding subunit); SFP47387.1 (Xanthine dehydrogenase YagS FAD-binding subunit); SFP47425.1 (Xanthine dehydrogenase, molybdenum binding subunit apoprotein); SFP57321.1 (Xanthine dehydrogenase YagT iron-sulfur-binding subunit); SFP57348.1 (Xanthine dehydrogenase YagS FAD-binding subunit); SFP57380.1 (Xanthine dehydrogenase, molybdenum binding subunit apoprotein); SFP76679.1 (Carbon-monoxide dehydrogenase small subunit); SFP76711.1 (Carbon-monoxide dehydrogenase large subunit); SFP76741.1 (Carbon-monoxide dehydrogenase medium subunit); SFP76774.1 (Carbon monoxide dehydrogenase subunit G); SFQ28292.1 (Cytosine/adenosine deaminase) -> Mixed, incl. [2Fe-2S]-binding, and Aldehyde oxidase/xanthine dehydrogenase
SFN21257.1 (AAA domain (dynein-related subfamily)); SFN21281.1 (Hypothetical protein); SFN21303.1 (Xanthine dehydrogenase accessory factor); SFN21326.1 (Nicotine blue oxidoreductase); SFN21542.1 (Carbon-monoxide dehydrogenase medium subunit); SFN21560.1 (Carbon-monoxide dehydrogenase small subunit); SFN21578.1 (CO or xanthine dehydrogenase, Mo-binding subunit); SFN21617.1 (Hypothetical protein); SFO16779.1 (Xanthine dehydrogenase YagR molybdenum-binding subunit); SFO16808.1 (Xanthine dehydrogenase YagS FAD-binding subunit); SFO16837.1 (Xanthine dehydrogenase YagT iron-sulfur-binding subunit); SFO48381.1 (XdhC Rossmann domain-containing protein); SFO65694.1 (Xanthine dehydrogenase accessory factor); SFO65708.1 (Carbon monoxide dehydrogenase, large subunit apoprotein); SFO65723.1 (Carbon-monoxide dehydrogenase small subunit); SFO65741.1 (Carbon-monoxide dehydrogenase medium subunit); SFO64035.1 (Hypothetical protein); alc (Allantoicase); SFO64065.1 (Allantoinase); SFO64081.1 (Hydroxypyruvate isomerase); SFO64096.1 (Xanthine dehydrogenase D subunit); SFO64110.1 (Cytosine/adenosine deaminase); SFO64127.1 (Carbon-monoxide dehydrogenase small subunit); SFO64143.1 (CO or xanthine dehydrogenase, FAD-binding subunit); SFO64162.1 (Urate oxidase); SFO64180.1 (5-hydroxyisourate hydrolase); SFO64193.1 (2-oxo-4-hydroxy-4-carboxy-5-ureidoimidazoline decarboxylase); SFO64208.1 (PucR C-terminal helix-turn-helix domain-containing protein); SFP34852.1 (Carbon-monoxide dehydrogenase small subunit); SFP34895.1 (CO or xanthine dehydrogenase, Mo-binding subunit); SFP47355.1 (Xanthine dehydrogenase YagT iron-sulfur-binding subunit); SFP47387.1 (Xanthine dehydrogenase YagS FAD-binding subunit); SFP47425.1 (Xanthine dehydrogenase, molybdenum binding subunit apoprotein); SFP57321.1 (Xanthine dehydrogenase YagT iron-sulfur-binding subunit); SFP57348.1 (Xanthine dehydrogenase YagS FAD-binding subunit); SFP57380.1 (Xanthine dehydrogenase, molybdenum binding subunit apoprotein); SFP76679.1 (Carbon-monoxide dehydrogenase small subunit); SFP76711.1 (Carbon-monoxide dehydrogenase large subunit); SFP76741.1 (Carbon-monoxide dehydrogenase medium subunit); SFP76774.1 (Carbon monoxide dehydrogenase subunit G) -> Mixed, incl. [2Fe-2S]-binding, and Aldehyde oxidase/xanthine dehydrogenase
SFN21257.1 (AAA domain (dynein-related subfamily)); SFN21281.1 (Hypothetical protein); SFN21303.1 (Xanthine dehydrogenase accessory factor); SFN21326.1 (Nicotine blue oxidoreductase); SFN21542.1 (Carbon-monoxide dehydrogenase medium subunit); SFN21560.1 (Carbon-monoxide dehydrogenase small subunit); SFN21578.1 (CO or xanthine dehydrogenase, Mo-binding subunit); SFN21617.1 (Hypothetical protein); SFO16779.1 (Xanthine dehydrogenase YagR molybdenum-binding subunit); SFO16808.1 (Xanthine dehydrogenase YagS FAD-binding subunit); SFO16837.1 (Xanthine dehydrogenase YagT iron-sulfur-binding subunit); SFO48381.1 (XdhC Rossmann domain-containing protein); SFO65694.1 (Xanthine dehydrogenase accessory factor); SFO65708.1 (Carbon monoxide dehydrogenase, large subunit apoprotein); SFO65723.1 (Carbon-monoxide dehydrogenase small subunit); SFO65741.1 (Carbon-monoxide dehydrogenase medium subunit); SFP34852.1 (Carbon-monoxide dehydrogenase small subunit); SFP34895.1 (CO or xanthine dehydrogenase, Mo-binding subunit); SFP47355.1 (Xanthine dehydrogenase YagT iron-sulfur-binding subunit); SFP47387.1 (Xanthine dehydrogenase YagS FAD-binding subunit); SFP47425.1 (Xanthine dehydrogenase, molybdenum binding subunit apoprotein); SFP57321.1 (Xanthine dehydrogenase YagT iron-sulfur-binding subunit); SFP57348.1 (Xanthine dehydrogenase YagS FAD-binding subunit); SFP57380.1 (Xanthine dehydrogenase, molybdenum binding subunit apoprotein); SFP76679.1 (Carbon-monoxide dehydrogenase small subunit); SFP76711.1 (Carbon-monoxide dehydrogenase large subunit); SFP76741.1 (Carbon-monoxide dehydrogenase medium subunit); SFP76774.1 (Carbon monoxide dehydrogenase subunit G) -> Mixed, incl. [2Fe-2S]-binding, and Aldehyde oxidase/xanthine dehydrogenase
SFN21303.1 (Xanthine dehydrogenase accessory factor); SFN21326.1 (Nicotine blue oxidoreductase); SFN21542.1 (Carbon-monoxide dehydrogenase medium subunit); SFN21560.1 (Carbon-monoxide dehydrogenase small subunit); SFN21578.1 (CO or xanthine dehydrogenase, Mo-binding subunit); SFO16779.1 (Xanthine dehydrogenase YagR molybdenum-binding subunit); SFO16808.1 (Xanthine dehydrogenase YagS FAD-binding subunit); SFO16837.1 (Xanthine dehydrogenase YagT iron-sulfur-binding subunit); SFO48381.1 (XdhC Rossmann domain-containing protein); SFO65694.1 (Xanthine dehydrogenase accessory factor); SFO65708.1 (Carbon monoxide dehydrogenase, large subunit apoprotein); SFO65723.1 (Carbon-monoxide dehydrogenase small subunit); SFO65741.1 (Carbon-monoxide dehydrogenase medium subunit); SFP34852.1 (Carbon-monoxide dehydrogenase small subunit); SFP34895.1 (CO or xanthine dehydrogenase, Mo-binding subunit); SFP47355.1 (Xanthine dehydrogenase YagT iron-sulfur-binding subunit); SFP47387.1 (Xanthine dehydrogenase YagS FAD-binding subunit); SFP47425.1 (Xanthine dehydrogenase, molybdenum binding subunit apoprotein); SFP57321.1 (Xanthine dehydrogenase YagT iron-sulfur-binding subunit); SFP57348.1 (Xanthine dehydrogenase YagS FAD-binding subunit); SFP57380.1 (Xanthine dehydrogenase, molybdenum binding subunit apoprotein) -> Mixed, incl. [2Fe-2S]-binding, and Aldehyde oxidase/xanthine dehydrogenase
SFN21303.1 (Xanthine dehydrogenase accessory factor); SFN21326.1 (Nicotine blue oxidoreductase); SFO16779.1 (Xanthine dehydrogenase YagR molybdenum-binding subunit); SFO16808.1 (Xanthine dehydrogenase YagS FAD-binding subunit); SFO16837.1 (Xanthine dehydrogenase YagT iron-sulfur-binding subunit); SFO65694.1 (Xanthine dehydrogenase accessory factor); SFO65708.1 (Carbon monoxide dehydrogenase, large subunit apoprotein); SFO65723.1 (Carbon-monoxide dehydrogenase small subunit); SFO65741.1 (Carbon-monoxide dehydrogenase medium subunit); SFP34852.1 (Carbon-monoxide dehydrogenase small subunit); SFP34895.1 (CO or xanthine dehydrogenase, Mo-binding subunit); SFP47355.1 (Xanthine dehydrogenase YagT iron-sulfur-binding subunit); SFP47387.1 (Xanthine dehydrogenase YagS FAD-binding subunit); SFP47425.1 (Xanthine dehydrogenase, molybdenum binding subunit apoprotein) -> Mixed, incl. [2Fe-2S] binding domain, and Aldehyde oxidase/xanthine dehydrogenase
SFO16779.1 (Xanthine dehydrogenase YagR molybdenum-binding subunit); SFO16808.1 (Xanthine dehydrogenase YagS FAD-binding subunit); SFO16837.1 (Xanthine dehydrogenase YagT iron-sulfur-binding subunit); SFP34895.1 (CO or xanthine dehydrogenase, Mo-binding subunit); SFP47355.1 (Xanthine dehydrogenase YagT iron-sulfur-binding subunit); SFP47387.1 (Xanthine dehydrogenase YagS FAD-binding subunit); SFP47425.1 (Xanthine dehydrogenase, molybdenum binding subunit apoprotein) -> Aldehyde oxidase/xanthine dehydrogenase, and [2Fe-2S] binding domain
SFN21303.1 (Xanthine dehydrogenase accessory factor); SFN21326.1 (Nicotine blue oxidoreductase); SFO65694.1 (Xanthine dehydrogenase accessory factor); SFO65708.1 (Carbon monoxide dehydrogenase, large subunit apoprotein); SFO65723.1 (Carbon-monoxide dehydrogenase small subunit); SFO65741.1 (Carbon-monoxide dehydrogenase medium subunit); SFP34852.1 (Carbon-monoxide dehydrogenase small subunit) -> Mixed, incl. XdhC- CoxI, and [2Fe-2S] binding domain
alc (Allantoicase); SFO64065.1 (Allantoinase); SFO64081.1 (Hydroxypyruvate isomerase); SFO64096.1 (Xanthine dehydrogenase D subunit); SFO64110.1 (Cytosine/adenosine deaminase); SFO64127.1 (Carbon-monoxide dehydrogenase small subunit); SFO64143.1 (CO or xanthine dehydrogenase, FAD-binding subunit); SFO64162.1 (Urate oxidase); SFO64180.1 (5-hydroxyisourate hydrolase); SFO64193.1 (2-oxo-4-hydroxy-4-carboxy-5-ureidoimidazoline decarboxylase) -> Mixed, incl. Purine metabolism, and Allantoin metabolic process
alc (Allantoicase); SFO64065.1 (Allantoinase); SFO64162.1 (Urate oxidase); SFO64180.1 (5-hydroxyisourate hydrolase); SFO64193.1 (2-oxo-4-hydroxy-4-carboxy-5-ureidoimidazoline decarboxylase) -> Purine metabolism, and Allantoin metabolic process
SFP20248.1 (DNA-binding transcriptional regulator, PucR family); SFP20271.1 (Uncharacterized conserved protein YurZ, alkylhydroperoxidase/carboxymu); SFP20310.1 (Flavin-dependent oxidoreductase, luciferase family (includes alkanesul); SFP20333.1 (Cytosine/adenosine deaminase); SFP20357.1 (Cytosine/adenosine deaminase); SFP20407.1 (acetoacetyl-CoA synthetase); SFP20435.1 (Cupin domain-containing protein); SFP20459.1 (Flavin reductase ActVB); SFP20485.1 (DNA-binding transcriptional regulator, PadR family); SFP20516.1 (Putative drug exporter of the RND superfamily); SFQ28292.1 (Cytosine/adenosine deaminase) -> Mixed, incl. Amidohydrolase family, and Acetoacetyl-CoA synthase
SFP20248.1 (DNA-binding transcriptional regulator, PucR family); SFP20271.1 (Uncharacterized conserved protein YurZ, alkylhydroperoxidase/carboxymu); SFP20310.1 (Flavin-dependent oxidoreductase, luciferase family (includes alkanesul); SFP20333.1 (Cytosine/adenosine deaminase); SFP20357.1 (Cytosine/adenosine deaminase); SFQ28292.1 (Cytosine/adenosine deaminase) -> Amidohydrolase family, and Peroxidase
SFP20407.1 (acetoacetyl-CoA synthetase); SFP20435.1 (Cupin domain-containing protein); SFP20459.1 (Flavin reductase ActVB); SFP20485.1 (DNA-binding transcriptional regulator, PadR family); SFP20516.1 (Putative drug exporter of the RND superfamily) -> Mixed, incl. Acetoacetyl-CoA synthase, and Flavin reductase like domain
SFO19700.1 (DNA-binding transcriptional regulator, AcrR family); SFO19747.1 (NADPH2:quinone reductase); SFO19863.1 (Glycine/D-amino acid oxidase); SFO19882.1 (Imidazolonepropionase); SFO19904.1 (Transcriptional regulator, LacI family) -> Mixed, incl. Tetracyclin repressor-like, C-terminal domain 27, and 3-hydroxyacyl-CoA dehydrogenase, NAD binding domain
SFO59675.1 (Cytosine/adenosine deaminase); SFO59693.1 (Crotonobetainyl-CoA:carnitine CoA-transferase CaiB); SFO59725.1 (Protocatechuate 4,5-dioxygenase, beta chain); SFO59741.1 (Hypothetical protein); SFO59756.1 (NADPH:quinone reductase) -> Mixed, incl. 3-phenylpropionate catabolic process, and Amidohydrolase family
SFN25741.1 (NAD(P)H-dependent flavin oxidoreductase YrpB, nitropropane dioxygenase); SFN25772.1 (Hypothetical protein); SFN25797.1 (Acetyl-CoA acetyltransferase); SFO87671.1 (Acyl dehydratase); SFP04381.1 (DUF35 OB-fold domain-containing protein, acyl-CoA-associated); SFP05298.1 (Acyl-CoA dehydrogenase); SFP05335.1 (Acyl-CoA dehydrogenase); SFP05368.1 (Acetyl-CoA acetyltransferase); SFP05405.1 (N-terminal half of MaoC dehydratase); SFP05438.1 (NAD(P)-dependent dehydrogenase, short-chain alcohol dehydrogenase fami); SFP21570.1 (Acyl-CoA dehydrogenase); SFP21595.1 (Acyl-CoA dehydrogenase, C-terminal domain); SFP21618.1 (crotonobetainyl-CoA hydratase); SFP21646.1 (Acyl-CoA dehydrogenase); SFP21672.1 (Acyl-CoA dehydrogenase); SFP21698.1 (3-hydroxyacyl-CoA dehydrogenase); SFP21726.1 (NmrA-like family protein); SFP22404.1 (Acetyl-CoA acetyltransferase); SFP22433.1 (Hypothetical protein); SFP17613.1 (Acetyl-CoA acetyltransferase); SFP33269.1 (Acetyl-CoA acetyltransferase); SFP33303.1 (acetyl-CoA C-acetyltransferase); SFP33363.1 (Hypothetical protein); SFP34186.1 (NAD(P)-dependent dehydrogenase, short-chain alcohol dehydrogenase fami); SFP34230.1 (Hypothetical protein); SFP34261.1 (Acetyl-CoA acetyltransferase); SFP34294.1 (Acyl-CoA dehydrogenase, N-terminal domain); SFP34344.1 (Acyl-CoA dehydrogenase); SFP34378.1 (Enoyl-CoA hydratase/carnithine racemase); SFP30052.1 (Acetyl-CoA acetyltransferase); SFP30093.1 (Hypothetical protein) -> Mixed, incl. Rubredoxin-like zinc ribbon domain (DUF35_N), and Thiolase
SFN08375.1 (Suppressor of fused protein (SUFU)); SFN09212.1 (Transcriptional regulator, CdaR family); SFN04808.1 (Family of unknown function); SFN15777.1 (Hypothetical protein); SFN17051.1 (Helix-turn-helix domain-containing protein); SFN18813.1 (CHAP domain-containing protein); SFN20810.1 (Hypothetical protein); SFN46215.1 (Transglycosylase SLT domain-containing protein); SFN89978.1 (Sulfotransferase family protein); SFN92578.1 (Methyltransferase domain-containing protein); SFN94516.1 (DNA-binding transcriptional regulator, AcrR family); SFN94558.1 (Protein of unknown function); SFN94899.1 (Conjugative transposon protein TcpC); SFN94974.1 (MinD-like ATPase involved in chromosome partitioning or flagellar asse); SFN95006.1 (AAA-like domain-containing protein); SFN95040.1 (TrbL/VirB6 plasmid conjugal transfer protein); SFN95069.1 (Hypothetical protein); SFN95103.1 (Transglycosylase SLT domain-containing protein); SFN80221.1 (Uncharacterized conserved protein, LabA/DUF88 family); SFO10186.1 (Prenyltransferase and squalene oxidase repeat-containing protein); SFO07779.1 (Protein of unknown function); SFO07808.1 (Hypothetical protein); SFO13939.1 (DNA-directed RNA polymerase specialized sigma subunit, sigma24 family); SFO30386.1 (Hypothetical protein); SFO32968.1 (Sulfotransferase family protein); SFO31989.1 (AAA-like domain-containing protein); SFO58327.1 (CHAP domain-containing protein); SFO64575.1 (Hypothetical protein); SFO89456.1 (Hypothetical protein); SFO89492.1 (Ribosomal protein S18 acetylase RimI); SFO89784.1 (Nuclease-related domain-containing protein); SFP01854.1 (Uncharacterized conserved protein, LabA/DUF88 family); SFP02457.1 (GTP cyclohydrolase III); SFP23954.1 (Von Willebrand factor type A domain-containing protein); SFP41819.1 (DivIVA protein); SFP66320.1 (CHAP domain-containing protein); SFP90851.1 (Hypothetical protein); SFP91113.1 (Hypothetical protein); SFP96588.1 (Sulfotransferase family protein); SFQ11492.1 (Hypothetical protein); SFQ17858.1 (Protein of unknown function); SFQ32918.1 (Methyltransferase domain-containing protein); SFQ44729.1 (Sulfotransferase family protein) -> Mostly uncharacterized, incl. Sulfotransferase family, and CHAP domain
SFN08375.1 (Suppressor of fused protein (SUFU)); SFN04808.1 (Family of unknown function); SFN15777.1 (Hypothetical protein); SFN94899.1 (Conjugative transposon protein TcpC); SFN94974.1 (MinD-like ATPase involved in chromosome partitioning or flagellar asse); SFN95006.1 (AAA-like domain-containing protein); SFN95040.1 (TrbL/VirB6 plasmid conjugal transfer protein); SFN95069.1 (Hypothetical protein); SFN95103.1 (Transglycosylase SLT domain-containing protein); SFO30386.1 (Hypothetical protein); SFO89784.1 (Nuclease-related domain-containing protein); SFP01854.1 (Uncharacterized conserved protein, LabA/DUF88 family); SFP02457.1 (GTP cyclohydrolase III); SFP23954.1 (Von Willebrand factor type A domain-containing protein); SFP41819.1 (DivIVA protein); SFP90851.1 (Hypothetical protein); SFP96588.1 (Sulfotransferase family protein); SFQ11492.1 (Hypothetical protein) -> Mostly uncharacterized, incl. Transglycosylase SLT domain 2, and Suppressor of fused-like domain
SFN25741.1 (NAD(P)H-dependent flavin oxidoreductase YrpB, nitropropane dioxygenase); SFN25772.1 (Hypothetical protein); SFN25797.1 (Acetyl-CoA acetyltransferase); SFO87671.1 (Acyl dehydratase); SFP04381.1 (DUF35 OB-fold domain-containing protein, acyl-CoA-associated); SFP05298.1 (Acyl-CoA dehydrogenase); SFP05335.1 (Acyl-CoA dehydrogenase); SFP05368.1 (Acetyl-CoA acetyltransferase); SFP05405.1 (N-terminal half of MaoC dehydratase); SFP05438.1 (NAD(P)-dependent dehydrogenase, short-chain alcohol dehydrogenase fami); SFP22404.1 (Acetyl-CoA acetyltransferase); SFP22433.1 (Hypothetical protein); SFP17613.1 (Acetyl-CoA acetyltransferase); SFP33269.1 (Acetyl-CoA acetyltransferase); SFP33303.1 (acetyl-CoA C-acetyltransferase); SFP33363.1 (Hypothetical protein); SFP30052.1 (Acetyl-CoA acetyltransferase); SFP30093.1 (Hypothetical protein) -> Rubredoxin-like zinc ribbon domain (DUF35_N), and Thiolase
SFN08375.1 (Suppressor of fused protein (SUFU)); SFN94899.1 (Conjugative transposon protein TcpC); SFN94974.1 (MinD-like ATPase involved in chromosome partitioning or flagellar asse); SFO30386.1 (Hypothetical protein); SFO89784.1 (Nuclease-related domain-containing protein); SFP01854.1 (Uncharacterized conserved protein, LabA/DUF88 family); SFP02457.1 (GTP cyclohydrolase III); SFP41819.1 (DivIVA protein); SFP90851.1 (Hypothetical protein); SFP96588.1 (Sulfotransferase family protein); SFQ11492.1 (Hypothetical protein) -> Mostly uncharacterized, incl. Suppressor of fused-like domain, and NYN domain
SFN08375.1 (Suppressor of fused protein (SUFU)); SFO89784.1 (Nuclease-related domain-containing protein); SFP01854.1 (Uncharacterized conserved protein, LabA/DUF88 family); SFP02457.1 (GTP cyclohydrolase III); SFQ11492.1 (Hypothetical protein) -> Mixed, incl. Suppressor of fused-like domain, and NYN domain
SFN25741.1 (NAD(P)H-dependent flavin oxidoreductase YrpB, nitropropane dioxygenase); SFN25772.1 (Hypothetical protein); SFN25797.1 (Acetyl-CoA acetyltransferase); SFP04381.1 (DUF35 OB-fold domain-containing protein, acyl-CoA-associated); SFP22404.1 (Acetyl-CoA acetyltransferase); SFP22433.1 (Hypothetical protein); SFP17613.1 (Acetyl-CoA acetyltransferase); SFP33269.1 (Acetyl-CoA acetyltransferase); SFP33303.1 (acetyl-CoA C-acetyltransferase); SFP33363.1 (Hypothetical protein); SFP30052.1 (Acetyl-CoA acetyltransferase); SFP30093.1 (Hypothetical protein) -> Rubredoxin-like zinc ribbon domain (DUF35_N), and Thiolase
SFP04381.1 (DUF35 OB-fold domain-containing protein, acyl-CoA-associated); SFP17613.1 (Acetyl-CoA acetyltransferase); SFP33269.1 (Acetyl-CoA acetyltransferase); SFP33303.1 (acetyl-CoA C-acetyltransferase); SFP33363.1 (Hypothetical protein); SFP30052.1 (Acetyl-CoA acetyltransferase); SFP30093.1 (Hypothetical protein) -> Rubredoxin-like zinc ribbon domain (DUF35_N), and Thiolase
SFN17051.1 (Helix-turn-helix domain-containing protein); SFN18813.1 (CHAP domain-containing protein); SFN20810.1 (Hypothetical protein); SFN92578.1 (Methyltransferase domain-containing protein); SFN80221.1 (Uncharacterized conserved protein, LabA/DUF88 family); SFO10186.1 (Prenyltransferase and squalene oxidase repeat-containing protein); SFO07779.1 (Protein of unknown function); SFO07808.1 (Hypothetical protein); SFO13939.1 (DNA-directed RNA polymerase specialized sigma subunit, sigma24 family); SFO31989.1 (AAA-like domain-containing protein); SFO58327.1 (CHAP domain-containing protein); SFO64575.1 (Hypothetical protein); SFO89456.1 (Hypothetical protein); SFO89492.1 (Ribosomal protein S18 acetylase RimI); SFP66320.1 (CHAP domain-containing protein); SFQ17858.1 (Protein of unknown function); SFQ32918.1 (Methyltransferase domain-containing protein) -> Mixed, incl. CHAP domain, and Lipoprotein localisation LolA/LolB/LppX
SFN17051.1 (Helix-turn-helix domain-containing protein); SFN20810.1 (Hypothetical protein); SFN92578.1 (Methyltransferase domain-containing protein); SFO10186.1 (Prenyltransferase and squalene oxidase repeat-containing protein); SFO07808.1 (Hypothetical protein); SFO13939.1 (DNA-directed RNA polymerase specialized sigma subunit, sigma24 family); SFO31989.1 (AAA-like domain-containing protein); SFO58327.1 (CHAP domain-containing protein); SFO64575.1 (Hypothetical protein); SFO89456.1 (Hypothetical protein); SFO89492.1 (Ribosomal protein S18 acetylase RimI) -> Mostly uncharacterized, incl. Squalene cyclase, C-terminal, and Lipoprotein localisation LolA/LolB/LppX
SFN17051.1 (Helix-turn-helix domain-containing protein); SFO31989.1 (AAA-like domain-containing protein); SFO58327.1 (CHAP domain-containing protein); SFO64575.1 (Hypothetical protein); SFO89456.1 (Hypothetical protein); SFO89492.1 (Ribosomal protein S18 acetylase RimI) -> Mixed, incl. CHAP domain, and Membrane assembly
SFN29526.1 (Hypothetical protein); SFN29865.1 (Hypothetical protein); SFN08419.1 (DivIVA domain-containing protein); SFN19253.1 (Peptidase family M23); SFN05895.1 (Cellulose binding domain-containing protein); SFN23052.1 (Hypothetical protein); SFN24788.1 (Metal-dependent hydrolase, endonuclease/exonuclease/phosphatase family); SFN26203.1 (Hypothetical protein); SFN83207.1 (Hypothetical protein); SFN83271.1 (Glycosyltransferase, GT2 family); SFN83307.1 (Hypothetical protein); SFN84309.1 (Sporulation and spore germination); SFN91489.1 (Hypothetical protein); SFN92410.1 (PKD domain-containing protein); SFN94723.1 (Hypothetical protein); SFN77673.1 (Hypothetical protein); SFO12877.1 (Uncharacterized membrane protein YckC, RDD family); SFO23581.1 (Hypothetical protein); SFO33881.1 (DivIVA protein); SFO32494.1 (Hypothetical protein); SFO45943.1 (Acetyltransferase (GNAT) family protein); SFO63443.1 (Anti-sigma regulatory factor (Ser/Thr protein kinase)); SFO63863.1 (DNA-directed RNA polymerase specialized sigma subunit, sigma24 family); SFP09786.1 (Predicted arabinose efflux permease, MFS family); SFP65313.1 (Hypothetical protein); SFP77689.1 (Hypothetical protein); SFP78598.1 (Hypothetical protein); SFP90650.1 (Hypothetical protein); SFQ06608.1 (Helix-turn-helix domain-containing protein); SFQ11514.1 (SseB protein N-terminal domain-containing protein); SFQ11546.1 (SseB protein N-terminal domain-containing protein); SFQ44078.1 (Hypothetical protein); SFQ46536.1 (Hypothetical protein) -> Mostly uncharacterized, incl. SseB protein N-terminal domain, and DivIVA family
SFN29526.1 (Hypothetical protein); SFN19253.1 (Peptidase family M23); SFN05895.1 (Cellulose binding domain-containing protein); SFN23052.1 (Hypothetical protein); SFN24788.1 (Metal-dependent hydrolase, endonuclease/exonuclease/phosphatase family); SFN26203.1 (Hypothetical protein); SFN91489.1 (Hypothetical protein); SFN92410.1 (PKD domain-containing protein); SFN94723.1 (Hypothetical protein); SFN77673.1 (Hypothetical protein); SFO12877.1 (Uncharacterized membrane protein YckC, RDD family); SFO23581.1 (Hypothetical protein); SFO32494.1 (Hypothetical protein); SFO63863.1 (DNA-directed RNA polymerase specialized sigma subunit, sigma24 family); SFP09786.1 (Predicted arabinose efflux permease, MFS family); SFP65313.1 (Hypothetical protein); SFP77689.1 (Hypothetical protein); SFP78598.1 (Hypothetical protein); SFP90650.1 (Hypothetical protein); SFQ06608.1 (Helix-turn-helix domain-containing protein); SFQ11514.1 (SseB protein N-terminal domain-containing protein); SFQ11546.1 (SseB protein N-terminal domain-containing protein); SFQ46536.1 (Hypothetical protein) -> Mostly uncharacterized, incl. SseB protein N-terminal domain, and Sister chromatid cohesion
